Organism: Carboxydocella thermautotrophica 41, genome GCA_003054495.1 (Clostridia); 6 of 9 orthologous groups of one pathway present.

- NadB, Aspartate oxidase (COG0029; EC 1.4.3.16): CTH_0102 (AVX29729.1, 535 aa)
  L-aspartate + O2 = iminosuccinate + H2O2
- NadA, Quinolinate synthase (COG0379; EC 2.5.1.72): CTH_0101 (AVX29728.1, 307 aa)
  iminosuccinate + dihydroxyacetone phosphate = quinolinate + phosphate + 2 H2O + H(+)
- NadC, Nicotinate-nucleotide pyrophosphorylase (COG0157; EC 2.4.2.19): CTH_0103 (AVX29730.1, 290 aa)
  nicotinate beta-D-ribonucleotide + CO2 + diphosphate = quinolinate + 5-phospho-alpha-D-ribose 1-diphosphate + 2 H(+)
- NadD, Nicotinate mononucleotide adenylyltransferase (COG1057; EC 2.7.7.18): CTH_0792 (AVX30394.1, 202 aa)
  nicotinate beta-D-ribonucleotide + ATP + H(+) = deamido-NAD(+) + diphosphate
- NadE, NAD+ synthase (COG0171; EC 6.3.1.5): CTH_2313 (AVX31853.1, 651 aa)
  deamido-NAD(+) + NH4(+) + ATP = AMP + diphosphate + NAD(+) + H(+)
- PncC, Nicotinamide mononucleotide deamidase (COG1546; EC 3.5.1.42): CTH_1381 (AVX30971.1, 168 aa)
  beta-nicotinamide D-ribonucleotide + H2O = nicotinate beta-D-ribonucleotide + NH4(+)
Not found in this genome: PncB (COG1488), NadR (COG1056), NadR3 (COG3172)

Pathway or system: NAD biosynthesis.
